Pathway: Proteoglycans in cancer - Petaurus breviceps papuanus (sugar glider)
KEGG pathway pbrv05205
Organism: Petaurus breviceps papuanus (sugar glider) (Eukaryotes > Animals > Mammals > other Metatheria)
Projected from a reference pathway through KEGG orthologs, so not all of it need apply to this organism.
Class: Human Diseases > Cancer: overview

Many proteoglycans (PGs) in the tumor microenvironment have been shown to be key macromolecules that contribute to biology of various types of cancer including proliferation, adhesion, angiogenesis and metastasis, affecting tumor progress. The four main types of proteoglycans include hyaluronan (HA), which does not occur as a PG but in free form, heparan sulfate proteoglycans (HSPGs), chondroitin sulfate proteoglycans (CSPGs), dematan sulfate proteoglycans (DSPG) and keratan sulfate proteoglycans (KSPGs). Among these proteoglycans such as HA, acting with CD44, promotes tumor cell growth and migration, whereas other proteoglycans such as syndecans (-1~-4), glypican (-1, -3) and perlecan may interact with growth factors, cytokines, morphogens and enzymes through HS chains, also leading to tumor growth and invasion. In contrast, some of the small leucine-rich proteolgycans, such as decorin and lumican, can function as tumor repressors, and modulate the signaling pathways by the interaction of their core proteins and multiple receptors.

Interactions and regulation (reference wiring, genes placed by orthology)
- HPSE/HPSE2 changes state to SDC1.
- SDC1 indirectly activates MAPK3/MAPK1 by phosphorylation.
- MAPK3/MAPK1 indirectly induces expression of PLAU and PLAUR.
- ERBB2 activates GRB2.
- ERBB2 binds CD44.
- CD44 activates VAV2/VAV1/VAV3.
- CD44 binds Hyaluronic acid.
- VAV2/VAV1/VAV3 activates RAC1.
- GRB2 indirectly activates NRAS group (NRAS, RRAS, RRAS2, MRAS).
- NRAS group activates BRAF/RAF1.
- BRAF/RAF1 activates MAP2K1/MAP2K2 by phosphorylation.
- MAP2K1/MAP2K2 activates MAPK3/MAPK1 by phosphorylation.
- SRC activates CTTN/HCLS1 by phosphorylation.
- COL1A1/COL1A2 activates ITGA2/ITGB1.
- VTN activates ITGAV/ITGB3.
- VTN binds Heparan sulfate.
- Heparan sulfate binds ITGA2/ITGB1.
- SDC1 activates ITGAV/ITGB3.
- CD44 binds CDC42 and IQGAP1.
- IQGAP1 activates MAPK3/MAPK1.
- MAPK3/MAPK1 phosphorylates CFP and ESR1.
- ESR1 induces expression of CCND1.
- CFP induces expression of CCND1.
- CDC42 activates PAK1.
- PAK1 binds FLNA and TIAM1.
- TIAM1 activates RAC1.
- RAC1 acts indirectly on PAK1.
- The complex of CDC42 + IQGAP1 binds 138164246 [ACTB_G1]/138167851 [ACTB_G1]/138168839 [ACTB_G1].
- FN1 binds Heparan sulfate.
- FN1 activates ITGAV/ITGB5.
- MET activates GAB1 and GRB2.
- BRAF/RAF1 indirectly activates MAPK3/MAPK1 by phosphorylation.
- GAB1 activates PIK3CB group (PIK3CB, PIK3CD, PIK3CA, PIK3R2, PIK3R1, 138165020 [PIK3R1_2_3], 138165383 [PIK3R1_2_3]).
- PIK3CB group indirectly activates AKT3/AKT2/AKT1 by phosphorylation.
- CD44 activates TIAM1, ARHGEF1 and ARHGEF12.
- ARHGEF12 activates RHOA/138169606 [RHOA].
- RHOA/138169606 [RHOA] activates PLCE1.
- PLCE1 acts indirectly on ITPR1/ITPR3/138175799 [ITPR2].
- ITPR1/ITPR3/138175799 [ITPR2] indirectly activates CAMK2G group (CAMK2G, CAMK2B, CAMK2D, CAMK2A).
- CAMK2G group phosphorylates FLNA.
- ARHGEF1 binds RHOA/138169606 [RHOA].
- RHOA/138169606 [RHOA] binds ROCK1/ROCK2.
- ROCK1/ROCK2 acts indirectly on ANK2/ANK3.
- ROCK1/ROCK2 activates GAB1, SLC9A1 and PPP1CB group (PPP1CB, PPP1CC, PPP1R12A, PPP1R12B) by phosphorylation.
- ANK2/ANK3 binds TIAM1.
- FN1 activates ITGA5/ITGB1.
- SDC1 activates WNT1.
- WNT1 activates FZD3 group (FZD3, FZD4, FZD5, FZD8, FZD6, FZD7, FZD1).
- FZD3 group indirectly activates CTNNB1.
- EZR activates 138164246 [ACTB_G1]/138167851 [ACTB_G1]/138168839 [ACTB_G1].
- CD44 binds ANK2/ANK3.
- ANK2/ANK3 activates ITPR1/ITPR3/138175799 [ITPR2].
- CD44 binds NANOG and TWIST1/TWIST2.
- NANOG binds the complex of DDX5 + DROSHA and STAT3.
- RDX activates 138164246 [ACTB_G1]/138167851 [ACTB_G1]/138168839 [ACTB_G1].
- MSN activates 138164246 [ACTB_G1]/138167851 [ACTB_G1]/138168839 [ACTB_G1].
- FN1 binds Binding domain for FGF2 in heparin/heparan sulfate.
- FN1 activates SDC4.
- Binding domain for FGF2 in heparin/heparan sulfate binds FGF2.
- FGF2 activates FGFR1.
- FGFR1 activates FRS2 and PLCG1/PLCG2.
- PLCG1/PLCG2 indirectly activates PRKCA/PRKCB/PRKCG.
- FRS2 indirectly activates the complex of GRB2 + PTPN11/138154429 [PTPN11].
- The complex of GRB2 + PTPN11/138154429 [PTPN11] activates SOS2/SOS1.
- SOS2/SOS1 activates NRAS group.
- NRAS group indirectly activates MAPK3/MAPK1 by phosphorylation.
- ITGA5/ITGB1 activates SRC.
- SRC activates PTK2.
- SDC4 activates PRKCA, PXN and PTK2.
- The complex of EGFR + CAV1/CAV2/CAV3 acts indirectly on CD63.
- Binding domain for FGF2 in heparin/heparan sulfate binds HBEGF.
- FGFR1 indirectly activates MAPK3/MAPK1 by phosphorylation.
- HBEGF activates EGFR.
- EGFR indirectly activates MAPK3/MAPK1 by phosphorylation.
- GPC1 activates HBEGF and FGF2.
- DCN binds IGF1, EGFR, the complex of TLR2 + TLR4, ERBB2/ERBB3/ERBB4 and MET.
- DCN inhibits TGFB1.
- IGF1 binds IGF1R.
- IGF1R activates PIK3CB group by phosphorylation.
- PIK3CB group indirectly activates PDPK1.
- AKT3/AKT2/AKT1 indirectly activates MTOR.
- MTOR activates RPS6KB1/138161665 [RPS6KB]/138161684 [RPS6KB] by phosphorylation.
- RPS6KB1/138161665 [RPS6KB]/138161684 [RPS6KB] activates the complex of EIF4B + RPS6.
- PDPK1 indirectly activates RPS6KB1/138161665 [RPS6KB]/138161684 [RPS6KB].
- EGFR indirectly activates CASP3/138167367 [CASP3] and MAPK3/MAPK1.
- MAPK3/MAPK1 indirectly induces expression of CDKN1A.
- ERBB2/ERBB3/ERBB4 indirectly inhibits CTNNB1, MYC and HIF1A.
- MYC induces expression of TFAP4.
- TFAP4 inhibits CDKN1A.
- The complex of TLR2 + TLR4 indirectly induces expression of PDCD4, TNF and IL12B.
- MET binds CBL.
- CBL indirectly inhibits MYC, CTNNB1 and HIF1A.
- CBL indirectly induces expression of TIMP3 and THBS1.
- THBS1 inhibits MMP2.
- TIMP3 inhibits MMP2.
- IGF2 activates IGF1R.
- IGF1R indirectly activates MAPK3/MAPK1 by phosphorylation.
- Heparan sulfate binds WNT1 group (WNT1, WNT2B, WNT2, WNT3, WNT3A, WNT4, WNT5A, WNT5B, WNT6, WNT7A, WNT7B, WNT9B, WNT9A, WNT10B, WNT10A, WNT11, WNT16).
- WNT1 group activates FZD3 group.
- SHH/IHH binds Heparan sulfate.
- SHH/IHH dissociates from PTCH1.
- PTCH1 binds SMO.
- LUM activates FASLG.
- LUM inhibits MDM2/138153099 [MDM2] and TGFB2.
- FASLG activates FAS.
- TGFB2 indirectly activates SMAD2 by phosphorylation.
- MDM2/138153099 [MDM2] inhibits TP53.
- HSPG2 activates ITGA2/ITGB1.
- HSPG2 changes state to HSPG2.
- ITGA2/ITGB1 activates PTPN6 and PRKACA/PRKACB.
- PTPN6 inhibits KDR by dephosphorylation.
- PRKACA/PRKACB activates PTK2 by phosphorylation.
- PTK2 activates MAPK14 group (MAPK14, MAPK13, MAPK11, MAPK12).
- MAPK14 group activates HSPB2 by phosphorylation.

Genes
- WNT2B (138162860): wingless-type MMTV integration site family, member 2 [K00182]
- WNT2 (138176294): wingless-type MMTV integration site family, member 2 [K00182]
- WNT3 (138152433): proto-oncogene Wnt-3 [K00312]
- WNT3A (138166912): protein Wnt-3a [K00312]
- WNT4 (138154391): wingless-type MMTV integration site family, member 4 [K00408]
- WNT5A (138158238): wingless-type MMTV integration site family, member 5 [K00444]
- WNT5B (138165922): wingless-type MMTV integration site family, member 5 [K00444]
- WNT6 (138174297): wingless-type MMTV integration site family, member 6 [K00445]
- WNT7A (138157961): wingless-type MMTV integration site family, member 7 [K00572]
- WNT7B (138169734): wingless-type MMTV integration site family, member 7 [K00572]
- PIK3CB (138142833): phosphatidylinositol-4,5-bisphosphate 3-kinase catalytic subunit alpha/beta/delta [K00922; EC 2.7.1.153]
- PIK3CD (138154225): phosphatidylinositol-4,5-bisphosphate 3-kinase catalytic subunit alpha/beta/delta [K00922; EC 2.7.1.153]
- PIK3CA (138174464): phosphatidylinositol-4,5-bisphosphate 3-kinase catalytic subunit alpha/beta/delta [K00922; EC 2.7.1.153]
- WNT9B (138152758): wingless-type MMTV integration site family, member 9 [K01064]
- WNT9A (138167158): wingless-type MMTV integration site family, member 9 [K01064]
- PLCG1 (138142530): phosphatidylinositol phospholipase C, gamma-1 [K01116; EC 3.1.4.11]
- PLAU (138146409): urokinase plasminogen activator [K01348; EC 3.4.21.73]
- WNT10B (138164685): wingless-type MMTV integration site family, member 10 [K01357]
- WNT10A (138174298): wingless-type MMTV integration site family, member 10 [K01357]
- WNT11 (138148284): wingless-type MMTV integration site family, member 11 [K01384]
- MMP2 (138157037): matrix metalloproteinase-2 (gelatinase A) [K01398; EC 3.4.24.24]
- WNT16 (138160538): wingless-type MMTV integration site family, member 16 [K01558]
- CTNNB1 (138161591): catenin beta 1 [K02105]
- CASP3 (138167346): caspase 3 [K02187; EC 3.4.22.56]
- 138167367: caspase 3 [K02187; EC 3.4.22.56]
- FZD3 (138152188): frizzled 3 [K02329]
- FZD4 (138148344): frizzled 4 [K02354]
- FZD5 (138151689): frizzled 5/8 [K02375]
- FZD8 (138160013): frizzled 5/8 [K02375]
- FZD6 (138155711): frizzled 6 [K02376]
- FZD7 (138146693): frizzled 1/7 [K02432]
- FZD1 (138159883): frizzled 1/7 [K02432]
- PIK3R2 (138143450): phosphoinositide-3-kinase regulatory subunit alpha/beta/delta [K02649]
- 138165020: phosphoinositide-3-kinase regulatory subunit alpha/beta/delta [K02649]
- 138165383: phosphoinositide-3-kinase regulatory subunit alpha/beta/delta [K02649]
- PIK3R1 (138167502): phosphoinositide-3-kinase regulatory subunit alpha/beta/delta [K02649]
- PRKCA (138152611): (RefSeq) protein kinase C alpha type isoform X1 [K02677; EC 2.7.11.13]
- RPS6 (138161114): small ribosomal subunit protein eS6 [K02991]
- SOS2 (138156847): son of sevenless [K03099]
- SOS1 (138177423): son of sevenless [K03099]
- TNF (138150294): tumor necrosis factor superfamily, member 2 [K03156]
- WNT1 (138164686): wingless-type MMTV integration site family, member 1 [K03209]
- EIF4B (138171633): translation initiation factor 4B [K03258]
- DROSHA (138171302): ribonuclease III [K03685; EC 3.1.26.3]
- PLAUR (138161871): plasminogen activator, urokinase receptor [K03985]
- PRKACA (138157385): (RefSeq) cAMP-dependent protein kinase catalytic subunit alpha isoform X1 [K04345; EC 2.7.11.11]
- PRKACB (138166178): (RefSeq) cAMP-dependent protein kinase catalytic subunit beta isoform X1 [K04345; EC 2.7.11.11]
- EGFR (138157940): (RefSeq) epidermal growth factor receptor [K04361; EC 2.7.10.1]
- FGFR1 (138152113): (RefSeq) fibroblast growth factor receptor 1 isoform X1 [K04362; EC 2.7.10.1]
- GRB2 (138152519): growth factor receptor-bound protein 2 [K04364]
- BRAF (138160673): (RefSeq) serine\/threonine-protein kinase B-raf isoform X1 [K04365; EC 2.7.11.1]
- RAF1 (138158036): (RefSeq) RAF proto-oncogene serine\/threonine-protein kinase [K04366; EC 2.7.11.1]
- MAP2K1 (138169106): (RefSeq) dual specificity mitogen-activated protein kinase kinase 1 isoform X1 [K04368; EC 2.7.12.2]
- MAP2K2 (138160244): (RefSeq) dual specificity mitogen-activated protein kinase kinase 2 isoform X1 [K04369; EC 2.7.12.2]
- MAPK3 (138142603): (RefSeq) mitogen-activated protein kinase 3 isoform X1 [K04371; EC 2.7.11.24]
- MAPK1 (138171419): (RefSeq) mitogen-activated protein kinase 1 [K04371; EC 2.7.11.24]
- CFP (138177134): ETS domain-containing protein Elk-1 [K04375]
- MYC (138156088): Myc proto-oncogene protein [K04377]
- FASLG (138144222): tumor necrosis factor ligand superfamily member 6 [K04389]
- FAS (138172147): tumor necrosis factor receptor superfamily member 6 [K04390]
- RAC1 (138158739): Ras-related C3 botulinum toxin substrate 1 [K04392]
- CDC42 (138154061): cell division control protein 42 [K04393]
- PAK1 (138148300): (RefSeq) serine\/threonine-protein kinase PAK 1 isoform X1 [K04409; EC 2.7.11.1]
- FLNA (138142684): filamin-A [K04437]
- MAPK14 (138150120): (RefSeq) mitogen-activated protein kinase 14 isoform X1 [K04441; EC 2.7.11.24]
- MAPK13 (138150124): (RefSeq) mitogen-activated protein kinase 13 isoform X1 [K04441; EC 2.7.11.24]
- MAPK11 (138173051): (RefSeq) mitogen-activated protein kinase 11 [K04441; EC 2.7.11.24]
- MAPK12 (138173052): (RefSeq) mitogen-activated protein kinase 12 isoform X1 [K04441; EC 2.7.11.24]
- TP53 (138173979): tumor protein p53 [K04451]
- AKT3 (138143237): (RefSeq) RAC-gamma serine\/threonine-protein kinase [K04456; EC 2.7.11.1]
- AKT2 (138154252): (RefSeq) RAC-beta serine\/threonine-protein kinase [K04456; EC 2.7.11.1]
- AKT1 (138173755): (RefSeq) RAC-alpha serine\/threonine-protein kinase isoform X1 [K04456; EC 2.7.11.1]
- SMAD2 (138174390): mothers against decapentaplegic homolog 2 [K04500]
- CCND1 (138144947): G1/S-specific cyclin-D1 [K04503]
- RHOA (138167109): Ras homolog gene family, member A [K04513]
- 138169606: Ras homolog gene family, member A [K04513]
- ROCK1 (138170431): (RefSeq) rho-associated protein kinase 1 isoform X1 [K04514; EC 2.7.11.39]
- CAMK2G (138146407): (RefSeq) calcium\/calmodulin-dependent protein kinase type II subunit gamma isoform X1 [K04515; EC 2.7.11.17]
- CAMK2B (138148979): (RefSeq) calcium\/calmodulin-dependent protein kinase type II subunit beta [K04515; EC 2.7.11.17]
- CAMK2D (138166947): (RefSeq) calcium\/calmodulin-dependent protein kinase type II subunit delta isoform X1 [K04515; EC 2.7.11.17]
- CAMK2A (138172775): (RefSeq) calcium\/calmodulin-dependent protein kinase type II subunit alpha isoform X1 [K04515; EC 2.7.11.17]
- DCN (138166677): decorin [K04660]
- RPS6KB1 (138153771): (RefSeq) ribosomal protein S6 kinase beta-1 isoform X1 [K04688; EC 2.7.11.1]
- 138161665: ribosomal protein S6 kinase beta-2 [K04688; EC 2.7.11.1]
- 138161684: ribosomal protein S6 kinase beta-2 [K04688; EC 2.7.11.1]
- STAT3 (138145962): signal transducer and activator of transcription 3 [K04692]
- CBL (138145030): E3 ubiquitin-protein ligase CBL [K04707; EC 2.3.2.27]
- ITPR1 (138158103): inositol 1,4,5-triphosphate receptor type 1 [K04958]
- 138175799: inositol 1,4,5-trisphosphate-gated calcium channel ITPR2 isoform X1 [K04959]
- ITPR3 (138150079): inositol 1,4,5-triphosphate receptor type 3 [K04960]
- ERBB2 (138150811): (RefSeq) receptor tyrosine-protein kinase erbB-2 [K05083; EC 2.7.10.1]
- ERBB3 (138154367): (RefSeq) receptor tyrosine-protein kinase erbB-3 isoform X1 [K05084; EC 2.7.10.1]
- ERBB4 (138151668): (RefSeq) receptor tyrosine-protein kinase erbB-4 [K05085; EC 2.7.10.1]
- IGF1R (138169220): (RefSeq) insulin-like growth factor 1 receptor [K05087; EC 2.7.10.1]
- KDR (138175017): (RefSeq) vascular endothelial growth factor receptor 2 isoform X1 [K05098; EC 2.7.10.1]
- MET (138176289): (RefSeq) hepatocyte growth factor receptor [K05099; EC 2.7.10.1]
- IL12B (138172713): interleukin 12B [K05425]
- IGF1 (138166749): insulin-like growth factor 1 [K05459]
- 138164246: actin, cytoplasmic 2-like [K05692]
- 138167851: LOW QUALITY PROTEIN: actin, cytoplasmic 1-like [K05692]
- 138168839: actin, cytoplasmic 2-like [K05692]
- PTPN6 (138171968): tyrosine-protein phosphatase non-receptor type 6 [K05697; EC 3.1.3.48]
- SRC (138142500): (RefSeq) proto-oncogene tyrosine-protein kinase Src isoform X1 [K05704; EC 2.7.10.2]
- FN1 (138151655): fibronectin 1 [K05717]
- ITGB1 (138159995): integrin beta 1 [K05719]
- PTK2 (138155932): (RefSeq) focal adhesion kinase 1 isoform X1 [K05725; EC 2.7.10.2]
- VAV2 (138147066): guanine nucleotide exchange factor VAV [K05730]
- VAV1 (138157530): guanine nucleotide exchange factor VAV [K05730]
- VAV3 (138162929): guanine nucleotide exchange factor VAV [K05730]
- TIAM1 (138151478): T-lymphoma invasion and metastasis-inducing protein 1 [K05731]
- SLC9A1 (138154479): solute carrier family 9 (sodium/hydrogen exchanger), member 1 [K05742]
- PXN (138156491): paxillin [K05760]
- RDX (138155055): radixin [K05762]
- MSN (138170975): moesin [K05763]
- PLCG2 (138149213): phosphatidylinositol phospholipase C, gamma-2 [K05859; EC 3.1.4.11]
- PLCE1 (138169629): phosphatidylinositol phospholipase C, epsilon [K05860; EC 3.1.4.11]
- CTTN (138144953): cortactin [K06106]
- HCLS1 (138154669): cortactin [K06106]
- PTCH1 (138161156): patched 1 [K06225]
- SMO (138160586): smoothened [K06226]
- COL1A1 (138143181): collagen type I alpha [K06236]
- COL1A2 (138166036): collagen type I alpha [K06236]
- VTN (138162547): vitronectin [K06251]
- HSPG2 (138154059): basement membrane-specific heparan sulfate proteoglycan core protein [K06255]
- CD44 (138163831): CD44 antigen [K06256]
- SDC1 (138173075): syndecan 1 [K06257]
- PPP1CB (138149157): serine/threonine-protein phosphatase PP1 catalytic subunit [K06269; EC 3.1.3.16]
- PPP1CC (138156390): serine/threonine-protein phosphatase PP1 catalytic subunit [K06269; EC 3.1.3.16]
- PPP1R12A (138166374): protein phosphatase 1 regulatory subunit 12A [K06270]
- PDPK1 (138176766): (RefSeq) 3-phosphoinositide-dependent protein kinase 1 [K06276; EC 2.7.11.1]
- CAV1 (138176288): caveolin 1 [K06278]
- ITGA2 (138166833): integrin alpha 2 [K06481]
- ITGA5 (138171677): integrin alpha 5 [K06484]
- ITGAV (138143309): integrin alpha V [K06487]
- ITGB3 (138152439): integrin beta 3 [K06493]
- CD63 (138154200): CD63 antigen [K06497]
- ITGB5 (138143722): integrin beta 5 [K06588]
- CDKN1A (138150135): cyclin-dependent kinase inhibitor 1A [K06625]
- 138153099: E3 ubiquitin-protein ligase Mdm2 [K06643; EC 2.3.2.27]
- MDM2 (138155852): E3 ubiquitin-protein ligase Mdm2 [K06643; EC 2.3.2.27]
- MTOR (138154328): (RefSeq) serine\/threonine-protein kinase mTOR [K07203; EC 2.7.11.1]
- 138154429: tyrosine-protein phosphatase non-receptor type 11 [K07293; EC 3.1.3.48]
- PTPN11 (138156330): tyrosine-protein phosphatase non-receptor type 11 [K07293; EC 3.1.3.48]
- ARHGEF12 (138147550): Rho guanine nucleotide exchange factor 12 [K07532]
- NRAS (138162824): GTPase NRas [K07828]
- RRAS (138173332): Ras-related protein R-Ras [K07829]
- RRAS2 (138163708): Ras-related protein R-Ras2 [K07830]
- MRAS (138142837): Ras-related protein M-Ras [K07831]
- HPSE (138164414): heparanase [K07964; EC 3.2.1.166]
- HPSE2 (138145540): heparanase 2 [K07965; EC 3.2.1.-]
- EZR (138147776): ezrin [K08007]
- GPC1 (138162342): glypican 1 [K08107]
- LUM (138166676): lumican [K08122]
- HIF1A (138164334): hypoxia-inducible factor 1 alpha [K08268]
- HBEGF (138174149): heparin-binding EGF-like growth factor [K08523]
- ESR1 (138147278): estrogen receptor alpha [K08550]
- TWIST1 (138161812): twist [K09069]
- TWIST2 (138173212): twist [K09069]
- TFAP4 (138175885): transcription factor AP-4 [K09108]
- ANK2 (138166908): ankyrin-2 [K09255]
- ANK3 (138172178): ankyrin-3 [K09259]
- HOXD10 (138146520): homrobox protein Hox-D10 [K09295]
- HSPB2 (138154725): heat shock protein beta-2 [K09543]
- GAB1 (138175115): GRB2-associated-binding protein 1 [K09593]
- TLR2 (138175169): toll-like receptor 2 [K10159]
- TLR4 (138150398): toll-like receptor 4 [K10160]
- NANOG (138175569): homeobox protein Nanog [K10164]
- SHH (138158543): sonic hedgehog [K11988]
- IHH (138174228): indian hedgehog [K11989]
- PPP1R12B (138151095): protein phosphatase 1 regulatory subunit 12B [K12329]
- ARHGEF1 (138161884): Rho guanine nucleotide exchange factor 1 [K12330]
- FRS2 (138155944): fibroblast growth factor receptor substrate 2 [K12461]
- DDX5 (138142894): ATP-dependent RNA helicase DDX5/DBP2 [K12823; EC 5.6.2.7]
- CAV2 (138176287): caveolin 2 [K12958]
- CAV3 (138158091): caveolin 3 [K12959]
- TGFB1 (138153908): transforming growth factor beta-1 [K13375]
- TGFB2 (138144641): transforming growth factor beta-2 [K13376]
- IGF2 (138176515): insulin-like growth factor 2 [K13769]
- SDC4 (138149031): syndecan 4 [K16338]
- IQGAP1 (138148577): Ras GTPase-activating-like protein IQGAP1 [K16848]
- THBS1 (138175374): thrombospondin 1 [K16857]
- PDCD4 (138169477): programmed cell death protein 4 [K16865]
- TIMP3 (138156615): metalloproteinase inhibitor 3 [K16866]
- ROCK2 (138146817): (RefSeq) rho-associated protein kinase 2 isoform X1 [K17388; EC 2.7.11.39]
- FGF2 (138174562): fibroblast growth factor 2 [K18497]
- PRKCB (138175800): (RefSeq) protein kinase C beta type isoform X1 [K19662; EC 2.7.11.13]
- PRKCG (138173391): (RefSeq) protein kinase C gamma type [K19663; EC 2.7.11.13]
